Pathway: Peptidoglycan biosynthesis - Myxococcus fulvus
KEGG pathway mfb00550
Organism: Myxococcus fulvus (Prokaryotes > Bacteria > Myxococcota > Myxococcus)
Projected from a reference pathway through KEGG orthologs, so not all of it need apply to this organism.
Class: Metabolism > Glycan biosynthesis and metabolism

Peptidoglycan is a macromolecule made of long aminosugar strands cross-linked by short peptides. It forms the cell wall in bacteria surrounding the cytoplasmic membrane. The glycan strands are typically comprised of repeating N-acetylglucosamine (GlcNAc) and N-acetylmuramic acid (MurNAc) disaccharides. Each MurNAc is linked to a peptide of three to five amino acid residues. Disaccharide subunits are first assembled on the cytoplasmic side of the bacterial membrane on a polyisoprenoid anchor (lipid I and II). Polymerization of disaccharide subunits by transglycosylases and cross-linking of glycan strands by transpeptidases occur on the other side of the membrane. Bacterial cell wall biosynthesis inhibitors form a major class of antibiotics.

Reactions:
- UDP-N-acetyl-alpha-D-glucosamine => UDP-N-acetyl-3-(1-carboxyvinyl)-D-glucosamine. Phosphoenolpyruvate + UDP-N-acetyl-alpha-D-glucosamine <=> UDP-N-acetyl-3-(1-carboxyvinyl)-D-glucosamine + Orthophosphate (R00660, EC 2.5.1.7). Catalysed by UDP-N-acetylglucosamine 1-carboxyvinyltransferase: MFUL124B02_29400.
- UDP-N-acetyl-3-(1-carboxyvinyl)-D-glucosamine => UDP-N-acetylmuramate. UDP-N-acetylmuramate + NAD+ <=> UDP-N-acetyl-3-(1-carboxyvinyl)-D-glucosamine + NADH + H+ (R03191, EC 1.3.1.98). Catalysed by UDP-N-acetylmuramate dehydrogenase: MFUL124B02_32640.
- UDP-N-acetylmuramate => UDP-N-acetylmuramoyl-L-alanine. ATP + UDP-N-acetylmuramate + L-Alanine <=> ADP + Orthophosphate + UDP-N-acetylmuramoyl-L-alanine (R03193, EC 6.3.2.8). Catalysed by UDP-N-acetylmuramate--alanine ligase: murC (MFUL124B02_32645).
- UDP-N-acetylmuramoyl-L-alanine => UDP-N-acetylmuramoyl-L-alanyl-D-glutamate. ATP + UDP-N-acetylmuramoyl-L-alanine + D-Glutamate <=> ADP + Orthophosphate + UDP-N-acetylmuramoyl-L-alanyl-D-glutamate (R02783, EC 6.3.2.9). Catalysed by UDP-N-acetylmuramoylalanine--D-glutamate ligase: MFUL124B02_32660.
- UDP-N-acetylmuramoyl-L-alanyl-gamma-D-glutamyl-L-lysine + D-Alanyl-D-alanine => UDPMurNAc(oyl-L-Ala-D-gamma-Glu-L-Lys-D-Ala-D-Ala). ATP + UDP-N-acetylmuramoyl-L-alanyl-gamma-D-glutamyl-L-lysine + D-Alanyl-D-alanine <=> ADP + Orthophosphate + UDPMurNAc(oyl-L-Ala-D-gamma-Glu-L-Lys-D-Ala-D-Ala) (R04573, EC 6.3.2.10). Catalysed by UDP-N-acetylmuramoyl-tripeptide--D-alanyl-D-alanine ligase: MFUL124B02_32670.
- UDPMurNAc(oyl-L-Ala-D-gamma-Glu-L-Lys-D-Ala-D-Ala) + di-trans,poly-cis-Undecaprenyl phosphate => MurAc(oyl-L-Ala-D-gamma-Glu-L-Lys-D-Ala-D-Ala)-diphospho-undecaprenol. UDPMurNAc(oyl-L-Ala-D-gamma-Glu-L-Lys-D-Ala-D-Ala) + di-trans,poly-cis-Undecaprenyl phosphate <=> UMP + MurAc(oyl-L-Ala-D-gamma-Glu-L-Lys-D-Ala-D-Ala)-diphospho-undecaprenol (R05629, EC 2.7.8.13). Catalysed by phospho-N-acetylmuramoyl-pentapeptide-transferase: MFUL124B02_32665.
- MurAc(oyl-L-Ala-D-gamma-Glu-L-Lys-D-Ala-D-Ala)-diphospho-undecaprenol => Undecaprenyl-diphospho-N-acetylmuramoyl-(N-acetylglucosamine)-L-alanyl-gamma-D-glutamyl-L-lysyl-D-alanyl-D-alanine. MurAc(oyl-L-Ala-D-gamma-Glu-L-Lys-D-Ala-D-Ala)-diphospho-undecaprenol + UDP-N-acetyl-alpha-D-glucosamine <=> Undecaprenyl-diphospho-N-acetylmuramoyl-(N-acetylglucosamine)-L-alanyl-gamma-D-glutamyl-L-lysyl-D-alanyl-D-alanine + UDP (R05662, EC 2.4.1.227). Catalysed by UDP-N-acetylglucosamine--N-acetylmuramyl-(pentapeptide) pyrophosphoryl-undecaprenol N-acetylglucosamine transferase: MFUL124B02_32650.
- UDP-N-acetylmuramoyl-L-alanyl-D-glutamate => UDP-N-acetylmuramoyl-L-alanyl-gamma-D-glutamyl-meso-2,6-diaminopimelate. ATP + UDP-N-acetylmuramoyl-L-alanyl-D-glutamate + meso-2,6-Diaminoheptanedioate <=> ADP + Orthophosphate + UDP-N-acetylmuramoyl-L-alanyl-gamma-D-glutamyl-meso-2,6-diaminopimelate (R02788, EC 6.3.2.13). Catalysed by UDP-N-acetylmuramoyl-L-alanyl-D-glutamate--2,6-diaminopimelate ligase: MFUL124B02_32675.
- UDP-N-acetylmuramoyl-L-alanyl-gamma-D-glutamyl-meso-2,6-diaminopimelate + D-Alanyl-D-alanine => UDP-N-acetylmuramoyl-L-alanyl-D-glutamyl-6-carboxy-L-lysyl-D-alanyl-D-alanine. ATP + UDP-N-acetylmuramoyl-L-alanyl-gamma-D-glutamyl-meso-2,6-diaminopimelate + D-Alanyl-D-alanine <=> ADP + Orthophosphate + UDP-N-acetylmuramoyl-L-alanyl-D-glutamyl-6-carboxy-L-lysyl-D-alanyl-D-alanine (R04617, EC 6.3.2.10). Catalysed by UDP-N-acetylmuramoyl-tripeptide--D-alanyl-D-alanine ligase: MFUL124B02_32670.
- UDP-N-acetylmuramoyl-L-alanyl-D-glutamyl-6-carboxy-L-lysyl-D-alanyl-D-alanine + di-trans,poly-cis-Undecaprenyl phosphate => Undecaprenyl-diphospho-N-acetylmuramoyl-L-alanyl-D-glutamyl-meso-2,6-diaminopimeloyl-D-alanyl-D-alanine. UDP-N-acetylmuramoyl-L-alanyl-D-glutamyl-6-carboxy-L-lysyl-D-alanyl-D-alanine + di-trans,poly-cis-Undecaprenyl phosphate <=> UMP + Undecaprenyl-diphospho-N-acetylmuramoyl-L-alanyl-D-glutamyl-meso-2,6-diaminopimeloyl-D-alanyl-D-alanine (R05630, EC 2.7.8.13). Catalysed by phospho-N-acetylmuramoyl-pentapeptide-transferase: MFUL124B02_32665.
- Undecaprenyl-diphospho-N-acetylmuramoyl-L-alanyl-D-glutamyl-meso-2,6-diaminopimeloyl-D-alanyl-D-alanine => Undecaprenyl-diphospho-N-acetylmuramoyl-(N-acetylglucosamine)-L-alanyl-D-glutamyl-meso-2,6-diaminopimeloyl-D-alanyl-D-alanine. Undecaprenyl-diphospho-N-acetylmuramoyl-L-alanyl-D-glutamyl-meso-2,6-diaminopimeloyl-D-alanyl-D-alanine + UDP-N-acetyl-alpha-D-glucosamine <=> Undecaprenyl-diphospho-N-acetylmuramoyl-(N-acetylglucosamine)-L-alanyl-D-glutamyl-meso-2,6-diaminopimeloyl-D-alanyl-D-alanine + UDP (R05032, EC 2.4.1.227). Catalysed by UDP-N-acetylglucosamine--N-acetylmuramyl-(pentapeptide) pyrophosphoryl-undecaprenol N-acetylglucosamine transferase: MFUL124B02_32650.
- UDP-N-acetyl-3-(1-carboxyvinyl)-D-glucosamine => UDP-N-acetylmuramate. UDP-N-acetylmuramate + NADP+ <=> UDP-N-acetyl-3-(1-carboxyvinyl)-D-glucosamine + NADPH + H+ (R03192, EC 1.3.1.98). Catalysed by UDP-N-acetylmuramate dehydrogenase: MFUL124B02_32640.
- D-Alanine <=> D-Alanyl-D-alanine. ATP + 2 D-Alanine <=> ADP + Orthophosphate + D-Alanyl-D-alanine (R01150, EC 6.3.2.4). Catalysed by D-alanine-D-alanine ligase: MFUL124B02_32635, MFUL124B02_33370, MFUL124B02_34600.
- trans,trans-Farnesyl diphosphate => di-trans,poly-cis-Undecaprenyl diphosphate. trans,trans-Farnesyl diphosphate + 8 Isopentenyl diphosphate <=> di-trans,poly-cis-Undecaprenyl diphosphate + 8 Diphosphate (R06447, EC 2.5.1.31). Catalysed by undecaprenyl diphosphate synthase: MFUL124B02_16130.
- di-trans,poly-cis-Undecaprenyl diphosphate => di-trans,poly-cis-Undecaprenyl phosphate. di-trans,poly-cis-Undecaprenyl diphosphate + H2O <=> di-trans,poly-cis-Undecaprenyl phosphate + Orthophosphate (R05627, EC 3.6.1.27). Catalysed by undecaprenyl-diphosphatase: MFUL124B02_37750; undecaprenyl-diphosphatase: MFUL124B02_03395.

Other genes on the map:
- MFUL124B02_39365: peptidoglycan transglycosylase [K03814; EC 2.4.99.28]
- MFUL124B02_30985: penicillin-binding protein 1A [K05366; EC 2.4.99.28, 3.4.16.4]
- MFUL124B02_34395: penicillin-binding protein 1A [K05366; EC 2.4.99.28, 3.4.16.4]
- MFUL124B02_15405: penicillin-binding protein 1C [K05367; EC 2.4.99.28]
- MFUL124B02_16635: penicillin-binding protein 2 [K05515; EC 3.4.16.4]
- MFUL124B02_32680: penicillin-binding protein [K03587; EC 3.4.16.4]
- MFUL124B02_25650: penicillin-binding protein [K05364]
- MFUL124B02_19510: D-alanyl-D-alanine carboxypeptidase [K07259; EC 3.4.16.4, 3.4.21.-]
- MFUL124B02_06265: D-alanyl-D-alanine carboxypeptidase [K07259; EC 3.4.16.4, 3.4.21.-]
- MFUL124B02_24415: D-alanyl-D-alanine carboxypeptidase [K07260; EC 3.4.17.14]
